NFYC
Organism: Homo sapiens
Evidence: text mining, prediction, high-throughput screens or automatic expansion of pathway diagrams; not curated as such by hand
Identifier: Q13952
Protein name: Nuclear transcription factor Y subunit gamma

Text-mined or predicted regulation:
1. FOS (Protein c-Fos) regulates transcription of NFYC [PAZAR, DoRothEA confidence D; PMID 20139302]
2. STAT1 (Signal transducer and activator of transcription 1-alpha/beta) regulates transcription of NFYC [PAZAR, DoRothEA confidence D; PMID 17558387]
3. Transcription factors without a cited paper, each regulates transcription of NFYC: ARID2, ARID3A, ATF2, ATF7, CEBPZ, ESRRA, MEF2A, MEF2B, MEIS2, NFYB, NR1H3, NR2F6, PBX2, RBPJ, SIX5, SOX9, SRF, STAT5B, TBX21, TEAD2, TGIF2, USF2, ZNF175 [ReMap, DoRothEA confidence D]; CTCF [ARACNe-GTEx, PAZAR, DoRothEA confidence D]; E2F1, E2F4, ETS1, FOXA1, FOXP1, GATA3, HNF4A, MITF, TFAP2C [PAZAR, DoRothEA confidence D]; EGR1, SPI1 [JASPAR, PAZAR, DoRothEA confidence C]; MYB [RegNetwork, TRED, DoRothEA confidence D]; NFYA, SP4 [JASPAR, ReMap, DoRothEA confidence C]; RUNX1 [HOCOMOCO, PAZAR, DoRothEA confidence C]; SP2 [ARACNe-GTEx, ReMap, DoRothEA confidence C]; ZBTB33 [HOCOMOCO, JASPAR, ReMap, DoRothEA confidence C]